Organism: Paralichthys olivaceus. Proteins placed by automatic annotation (unreviewed entries).

Other members. Genes: C0M4Z5

Pathway: steroid biosynthesis (lipid metabolism) in Paralichthys olivaceus.
